Organism: Quercus lobata
Source: MapMan bin assignment (PLAZA 5.0)

Genes assigned to this bin (25):
- AT-HSFA5
- AT-HSFB2B
- HSF4 (heat shock factor 4)
- HSFA1D
- HSFA3
- HSFA8
- HSFB4
- HSFC1
- LOC115950694
- LOC115958437
- LOC115972103
- LOC115976093 (heat shock factor protein HSF30-like)
- LOC115982640
- LOC115992094
- LOC115992370
- QL01p016079
- QL02p000947
- QL04p071344
- QL06p000949
- QL09p014607
- QL09p023258
- QL09p023265
- QL11p022570
- QL93p0351_0008
- QL93p2021_0009

MapMan bin: RNA biosynthesis > transcriptional regulation > transcription factor (HSF)
Identifier: 15.5.13
Parent bin: RNA biosynthesis > transcriptional regulation
